Aromatic Acid Breakdown in Azovibrio restrictus DSM 23866
Subsystem of EMBL GEMs Azovibrio restrictus DSM 23866, a genome-scale metabolic model of Azovibrio restrictus DSM 23866. It holds 3 reactions and 2 genes.
The model file names no subsystems; reactions are grouped by the subsystem or pathway that their identifiers have in BiGG, VMH, KEGG or MetaCyc, so a group may be only a fragment of its pathway.

- H+ [periplasm] + 3 Hydroxyphenylacetic acid [periplasm] → H+ [cytosol] + 3 Hydroxyphenylacetic acid [cytosol]. HPA permease, encoded by WP_051282267.1.
- H+ + NADH + O2 + 3 Hydroxyphenylacetic acid → H2O + NAD+ + 3-4-Dihydroxyphenylacetate in the cytosol. HPA monooxygenase (EC 1.14.14.9), no gene assigned.
- Phenylacetic acid [extracellular space] ⇌ Phenylacetic acid [periplasm]. Phenylacetic acid transport via outer membrane porin, encoded by WP_026686763.1.